Organism: Coffea canephora
Source: MapMan bin assignment (PLAZA 5.0)

Genes assigned to this bin (1):
- Cc00_g21000

MapMan bin: Protein homeostasis > autophagy > phagophore expansion > ATG12-ATG5-ATG16 conjugation system > ubiquitin-fold protein (ATG12)
Identifier: 19.3.3.3.1
Parent bin: Protein homeostasis > autophagy > phagophore expansion > ATG12-ATG5-ATG16 conjugation system
